Staphyloxanthin biosynthesis in Desemzia incerta

Class: Carotenoid biosynthesis. Proteins placed by automatic annotation (unreviewed entries).

Other members. Genes: SAMN04488506_0817 (A0A1I5W7V6)
